UMP biosynthesis via de novo pathway in Flavobacterium urumqiense

Class: Pyrimidine metabolism. Proteins placed by automatic annotation (unreviewed entries).

Sub-pathway: (S)-dihydroorotate from bicarbonate
Step 1 of 3: carbamoyl-phosphate synthase (glutamine-hydrolyzing) (EC 6.3.5.5); glutaminase (EC 3.5.1.2). Genes: carA (SAMN04488130_10786, A0A1H5Y5L4)
  hydrogencarbonate + L-glutamine + 2 ATP + H2O = carbamoyl phosphate + L-glutamate + 2 ADP + phosphate + 2 H(+) [RHEA:18633]
  L-glutamine + H2O = L-glutamate + NH4(+) [RHEA:15889]
Step 2 of 3: aspartate carbamoyltransferase (EC 2.1.3.2). Genes: pyrB (SAMN04488130_109173, A0A1H5ZB02)
  carbamoyl phosphate + L-aspartate = N-carbamoyl-L-aspartate + phosphate + H(+) [RHEA:20013]

Sub-pathway: orotate from (S)-dihydroorotate (quinone route)
Step 1 of 1: dihydroorotate dehydrogenase (quinone) (EC 1.3.5.2). Genes: pyrD (SAMN04488130_106144, A0A1H5XPN3)
  (S)-dihydroorotate + a quinone = orotate + a quinol [RHEA:30187]

Sub-pathway: UMP from orotate
Step 1 of 2: orotate phosphoribosyltransferase (EC 2.4.2.10). Genes: pyrE (SAMN04488130_103302, A0A1H5VP70)
  orotidine 5'-phosphate + diphosphate = orotate + 5-phospho-alpha-D-ribose 1-diphosphate [RHEA:10380]
Step 2 of 2: orotidine-5'-phosphate decarboxylase (EC 4.1.1.23). Genes: SAMN04488130_1189 (A0A1H6APB3)
  orotidine 5'-phosphate + H(+) = UMP + CO2 [RHEA:11596]
